A KEGG organism pathway
Organism: Achromobacter veterisilvae (Prokaryotes > Bacteria > Betaproteobacteria > Achromobacter)
Derived from the reference map by orthology, which does not show that the pathway is active here.
Only part of this genome's gene assignments is listed here.

Reaction sequence 1:
Step 1: D-Glucose 1-phosphate => dTDP-glucose. dTTP + D-Glucose 1-phosphate <=> Diphosphate + dTDP-glucose (R02328, EC 2.7.7.24). Catalysed by glucose-1-phosphate thymidylyltransferase: rfbA (WHX56_03630).
Step 2: dTDP-glucose => dTDP-4-oxo-6-deoxy-D-glucose. dTDP-glucose <=> dTDP-4-oxo-6-deoxy-D-glucose + H2O (R06513, EC 4.2.1.46). Catalysed by dTDP-glucose 4,6-dehydratase: rfbB (WHX56_03620).
Step 3: dTDP-4-oxo-6-deoxy-D-glucose <=> dTDP-4-dehydro-beta-L-rhamnose (R06514, EC 5.1.3.13). Catalysed by dTDP-4-dehydrorhamnose 3,5-epimerase: rfbC (WHX56_03635).
Step 4: dTDP-4-dehydro-beta-L-rhamnose => dTDP-L-rhamnose. dTDP-L-rhamnose + NADP+ <=> dTDP-4-dehydro-beta-L-rhamnose + NADPH + H+ (R02777, EC 1.1.1.133). Catalysed by dTDP-4-dehydrorhamnose reductase: rfbD (WHX56_03625), rfbD (WHX56_15615).

The pathway described above: Polyketide sugar unit biosynthesis - Achromobacter veterisilvae
KEGG pathway avh00523
Class: Metabolism > Metabolism of terpenoids and polyketides

Modules complete in this genome:
- dTDP-L-Rha biosynthesis, Glc-1P => dTDP-L-Rha (M00793)
